Pathway: Hormone signaling - Bicyclus anynana (squinting bush brown)
KEGG pathway bany04081
Organism: Bicyclus anynana (squinting bush brown) (Eukaryotes > Animals > Insects > Lepidoptera)
Genes are placed on KEGG's reference pathway by orthology. The organism may not use every step.
Class: Environmental Information Processing > Signaling molecules and interaction

## Interactions and regulation (reference wiring, genes placed by orthology)
  Galphaq group (Galphaq, Gbeta13F, Gbeta5, Ggamma30A) activates norpA/Plc21C.
  Urodilatin activates Gcy/112044098 [NPR1].
  Gcy/112044098 [NPR1] activates 3',5'-Cyclic GMP.
  3',5'-Cyclic GMP activates for/112049408 [PRKG1].
  NGR-A29 activates Galphaq group and Galphas group (Galphas, Gbeta13F, Gbeta5, Ggamma30A).
  Galphas group activates rut group (rut, Ac3, Ac13E, 112043432 [ADCY2], 112058332 [ADCY8]).
  rut group activates 3',5'-Cyclic AMP.
  3',5'-Cyclic AMP activates Pka-C1 group (Pka-C1, 112051470 [PKA], 112051480 [PKA], 112058524 [PKA]).
  Dh44-R2 activates Galphaq group, Galphao group (Galphao, Gbeta13F, Gbeta5, Ggamma30A) and Galphas group.
  Galphao group inhibits rut group.
  L-Noradrenaline/L-Adrenaline activates 112052045 [ADRA1A].
  112052045 [ADRA1A] activates Galphaq group.
  NGR-A16/112054783 [HCRTR2] activates Galphaq group and Galphas group.
  Dopamine activates Dopr1, 112054763 [DRD2] and the complex of Dopr1 + 112054763 [DRD2].
  112054763 [DRD2] activates Galphao group.
  Dopr1 activates Galphas group.
  Dopr1 activates Galphaq group.
  Dopr1 binds 112054763 [DRD2].
  Galphao group activates NOS1/Nos.
  112045532 [IGF2] activates 112049048 [IGF1R].
  112049048 [IGF1R] activates chico.
  chico activates Pi3K92E/Pi3K21B.
  112042917 [INS] group (112042917 [INS], 112045526 [INS], 112045533 [INS], 112045735 [INS], 112050564 [INS], 112053796 [INS]) activates InR.
  InR activates chico.
  Lgr1 activates Galphas group and Galphaq group.
  hop activates Stat92E.
  NGR-A9 activates Galphaq group and cta group (cta, Gbeta13F, Gbeta5, Ggamma30A).
  cta group activates Rho1.
  Mad activates Med.
  Src64B activates Pi3K92E/Pi3K21B.

## Genes
  Galphaq (112055893): G protein alpha q subunit isoform X1 [K04634]
  Gbeta13F (112051399): guanine nucleotide-binding protein G(I)/G(S)/G(T) subunit beta-1 [K04536]
  Gbeta5 (112044826): guanine nucleotide-binding protein subunit beta-5 [K04539]
  Ggamma30A (112054188): guanine nucleotide-binding protein subunit gamma-e [K04547]
  norpA (112048379): 1-phosphatidylinositol 4,5-bisphosphate phosphodiesterase [K05858; EC 3.1.4.11]
  Plc21C (112048991): 1-phosphatidylinositol 4,5-bisphosphate phosphodiesterase classes I and II [K05858; EC 3.1.4.11]
  Galphas (112057121): guanine nucleotide-binding protein G(s) subunit alpha [K04632]
  rut (112053190): Ca(2+)/calmodulin-responsive adenylate cyclase isoform X2 [K08041; EC 4.6.1.1]
  112043432: adenylate cyclase type 2-like isoform X1 [K08042; EC 4.6.1.1]
  Ac3 (112058553): adenylate cyclase type 3 [K08043; EC 4.6.1.1]
  112058332: adenylyl cyclase 78C [K08048; EC 4.6.1.1]
  Ac13E (112054500): adenylate cyclase type 9 [K08049; EC 4.6.1.1]
  Pka-C1 (112048100): cAMP-dependent protein kinase catalytic subunit 1 [K04345; EC 2.7.11.11]
  112051470: cAMP-dependent protein kinase catalytic subunit 1-like [K04345; EC 2.7.11.11]
  112051480: cAMP-dependent protein kinase catalytic subunit beta-like [K04345; EC 2.7.11.11]
  112058524: cAMP-dependent protein kinase catalytic subunit alpha-like [K04345; EC 2.7.11.11]
  Galphao (112053280): guanine nucleotide-binding protein G(o) subunit alpha isoform X1 [K04534]
  NGR-A29 (112049308): adipokinetic hormone/corazonin-related peptide receptor variant I-like [K04280]
  Dh44-R2 (112045148): diuretic hormone receptor isoform X1 [K04578]
  NGR-A16 (112045299): orexin/Hypocretin receptor type 1-like [K04239]
  112054783: orexin/Hypocretin receptor type 1 [K04239]
  Lgr1 (112057894): lutropin-choriogonadotropic hormone receptor isoform X1 [K04249]
  hop (112046715): tyrosine-protein kinase hopscotch [K04447; EC 2.7.10.2]
  Stat92E (112051221): signal transducer and activator of transcription 5B isoform X1 [K11224]
  kar (112043097): monocarboxylate transporter 10 [K08187]
  Src64B (112051516): tyrosine-protein kinase Src64B isoform X1 [K05704; EC 2.7.10.2]
  112044098: atrial natriuretic peptide receptor 1 [K12323; EC 4.6.1.2]
  Gcy (112053058): atrial natriuretic peptide receptor 1 [K12323; EC 4.6.1.2]
  for (112046535): cGMP-dependent protein kinase, isozyme 2 forms cD5/T2 isoform X1 [K07376; EC 2.7.11.12]
  112049408: cGMP-dependent protein kinase 1-like [K07376; EC 2.7.11.12]
  112052045: octopamine receptor 1-like [K04135]
  Dopr1 (112056564): dopamine receptor 1 [K04144]
  112054763: dopamine D2-like receptor [K04145]
  NOS1 (112048436): nitric oxide synthase [K13240; EC 1.14.13.39]
  Nos (112048444): nitric oxide synthase-like protein isoform X1 [K13240; EC 1.14.13.39]
  112045532: bombyxin A-3 homolog [K13769]
  112049048: putative molluscan insulin-related peptide(s) receptor isoform X1 [K05087; EC 2.7.10.1]
  chico (112053097): insulin receptor substrate 1-B [K16172]
  Pi3K92E (112054112): phosphatidylinositol 4,5-bisphosphate 3-kinase catalytic subunit delta isoform [K00922; EC 2.7.1.153]
  Pi3K21B (112044673): phosphatidylinositol 3-kinase regulatory subunit gamma [K02649]
  112042917: bombyxin A-3 homolog [K04526]
  112045526: insulin-related peptide 2-like isoform X1 [K04526]
  112045533: bombyxin A-3 homolog [K04526]
  112045735: bombyxin A-3 homolog [K04526]
  112050564: insulin-related peptide 1-like [K04526]
  112053796: bombyxin A-3 homolog [K04526]
  InR (112052096): insulin receptor isoform X1 [K04527; EC 2.7.10.1]
  cta (112043613): guanine nucleotide-binding protein subunit alpha homolog [K04346]
  Rho1 (112057279): ras-like GTP-binding protein Rho1 isoform X1 [K04513]
  NGR-A9 (112047629): cholecystokinin receptor type A-like [K04194]
  sax (112056596): activin receptor type-1 isoform X1 [K04675; EC 2.7.11.30]
  tkv (112044074): bone morphogenetic protein receptor type-1B isoform X2 [K13578; EC 2.7.11.30]
  Mad (112054274): protein mothers against dpp [K04676]
  Med (112046636): mothers against decapentaplegic homolog 4 isoform X1 [K04501]
  AdipoR (112050774): adiponectin receptor protein [K07297]
  Lkb1 (112043719): serine/threonine-protein kinase stk11 [K07298; EC 2.7.11.1]
  NGR-A28 (112046773): adipokinetic hormone/corazonin-related peptide receptor variant I-like [K28251]
  AkhR (112047187): adipokinetic hormone/corazonin-related peptide receptor variant I [K28251]
  NGR-A21 (112053225): gonadotropin-releasing hormone receptor [K28250]
